One subsystem of AGORA2 Coprococcus eutactus ERR1203946, a genome-scale metabolic model of Coprococcus eutactus ERR1203946, version 2.01: 4 reactions and 7 genes.

1. Oxaloacetate Decarboxylase, EC 1.1.1.38, 1.1.1.40, 4.1.1.-, 4.1.1.3
   proton + Oxaloacetate => Carbon dioxide + Pyruvate  (cytosol)
   Genes: ERR1203946.contigs.RAST.CDS.2573 or ERR1203946.contigs.RAST.CDS.2571 or (ERR1203946.contigs.RAST.CDS.278 or ERR1203946.contigs.RAST.CDS.279 or ERR1203946.contigs.RAST.CDS.2572)

2. ATP:(R)-Glycerate 3-Phosphotransferase Ec:2.7.1.31
   ATP + D-glycerate => 3-Phospho-D-glycerate + ADP + proton  (cytosol)
   Genes: ERR1203946.contigs.RAST.CDS.481

3. Isocitrate:NADP+ Oxidoreductase (Decarboxylating) Ec:1.1.1.42
   Isocitrate + Nicotinamide adenine dinucleotide phosphate <=> oxalatosuccinate(3-) + proton + Nicotinamide adenine dinucleotide phosphate - reduced  (cytosol)
   Genes: ERR1203946.contigs.RAST.CDS.1593

4. Oxalosuccinate:NADP+ Oxidoreductase (Decarboxylating) Ec:1.1.1.42
   oxalatosuccinate(3-) + proton => 2-Oxoglutarate + Carbon dioxide  (cytosol)
   Genes: ERR1203946.contigs.RAST.CDS.1593

Subsystem: Unassigned